EMBL GEMs Desulfotomaculum gibsoniae DSM 7213: Aromatic Compound degradation
Organism: Desulfotomaculum gibsoniae DSM 7213
24 reactions and 26 genes.
The model file names no subsystems; reactions are grouped by the subsystem or pathway that their identifiers have in BiGG, VMH, KEGG or MetaCyc, so a group may be only a fragment of its pathway.

1. 3-hydroxypimeloyl-CoA dehydrogenase, EC 1.1.1.35
   Nicotinamide adenine dinucleotide + 3-Hydroxypimelyl-CoA <-> H+ + Nicotinamide adenine dinucleotide - reduced + 3-Oxopimeloyl-CoA  (cytosol)
   Genes: WP_006522708.1 or WP_041285459.1 or WP_041285817.1

2. Oxopimelylcoa:glutarylcoa acyltransferase, EC 2.3.1.16
   Coenzyme A + 3-Oxopimeloyl-CoA <-> Acetyl-CoA + 5 H+ + Glutaryl-CoA  (cytosol)
   Genes: WP_006523796.1

3. Benzyl alcohol dehydrogenase, EC 1.1.1.90
   Nicotinamide adenine dinucleotide + Benzyl alcohol <-> H+ + Nicotinamide adenine dinucleotide - reduced + Benzaldehyde  (cytosol)
   Genes: WP_006520826.1

4. Benzaldehyde dehydrogenase, EC 1.2.1.29
   H2O + Nicotinamide adenine dinucleotide + Benzaldehyde -> 2 H+ + Nicotinamide adenine dinucleotide - reduced + Benzoate  (cytosol)

5. Benzoate CoA ligase, EC 6.2.1.25
   ATP + Coenzyme A + 4 H+ + Benzoate -> AMP + Diphosphate + Benzoyl-CoA  (cytosol)
   Genes: WP_006522721.1

6. BenzoylCoA reductase (Ech associated, periplasm) 6 protons
   6 H+ [periplasm] + Benzoyl-CoA [cytosol] + Ferredoxin (reduced form 4:2) [cytosol] <-> 4 H+ [cytosol] + Cyclohexa-1,5-dienecarbonyl-CoA [cytosol] + Ferredoxin (oxidized form 4:2) [cytosol]

7. Cyclohexa-1,5-dienecarbonyl-CoA hydro-lyase, EC 4.2.1.100
   H2O + Cyclohexa-1,5-dienecarbonyl-CoA <-> 6-Hydroxycyclohex-1-ene-1-carboxyl-CoA  (cytosol)
   Genes: WP_006522594.1

8. 6-hydroxycyclohex-1-ene-1-carbonyl CoA dehydrogenase, EC 1.1.1.368
   Nicotinamide adenine dinucleotide + 6-Hydroxycyclohex-1-ene-1-carboxyl-CoA <-> 5 H+ + Nicotinamide adenine dinucleotide - reduced + 6-oxocyclohex-1-ene-1-carboxyl-CoA  (cytosol)
   Genes: WP_006522595.1

9. Benzoylsuccinyl-CoA thiolase
   Coenzyme A + 4 H+ + O-Succinylbenzoyl-CoA <-> Succinyl-CoA + Benzoyl-CoA  (cytosol)
   Genes: WP_006523468.1 and WP_006524657.1

10. Succinyl:benzoate CoA transferase
   4 H+ + Succinyl-CoA + Benzoate <-> Succinate + Benzoyl-CoA  (cytosol)
   Genes: WP_006521417.1

11. Benzylsuccinate CoA-transferase, EC 2.8.3.15
   Succinyl-CoA + Benzylsuccinate <-> Succinate + Benzylsuccinyl-CoA  (cytosol)
   Genes: WP_015617908.1 and WP_041285160.1

12. Succinyl:4-hydroxybenzoate CoA transferase
   4-Hydroxybenzoate + Succinyl-CoA <-> Succinate + 4 hydroxybenoyl CoA  (cytosol)
   Genes: WP_006521417.1

13. 4-hydroxybenzoylCoA reducatse
   6 H+ + 4 hydroxybenoyl CoA + Ferredoxin (reduced form 4:2) -> H2O + Benzoyl-CoA + Ferredoxin (oxidized form 4:2)  (cytosol)
   Genes: WP_006523841.1 and WP_006523843.1 and WP_083939959.1

14. Benzylsuccinyl-CoA dehydrogenase
   Flavin adenine dinucleotide reduced + E-Phenylitaconyl-CoA -> Flavin adenine dinucleotide oxidized + Benzylsuccinyl-CoA  (cytosol)
   Genes: WP_006520873.1

15. Benzylsuccinate synthase, EC 4.1.99.11
   Fumarate + Toluene <-> Benzylsuccinate  (cytosol)
   Genes: WP_006524659.1 and WP_006524662.1 and WP_006524663.1 and WP_006524673.1

16. P-cresol transport vis diffusion (extra-organism to periplasm)
   P-Cresol [periplasm] <-> P-Cresol [extracellular space]

17. 6-oxo-cyclohex-1-ene-carbonyl-CoA hydrolase, EC 3.7.1.21
   3-Hydroxypimelyl-CoA -> 4 H+ + 2 H2O + 6-oxocyclohex-1-ene-1-carboxyl-CoA  (cytosol)
   Genes: WP_006522593.1

18. P-cresol methylhydroxylase (membrane bound, enzyme)
   H2O + P-Cresol + 2 Periplasmic cytochromes c type oxidized -> 2 H+ + 4-Hydroxy-benzyl alcohol + 2 Periplasmic cytochromes c type - reduced  (periplasm)

19. Phenol transport via diffusion (extra-organism to periplasm)
   Phenol [periplasm] <-> Phenol [extracellular space]

20. Phenylphosphate synthase, EC 2.7.9.-
   ATP + H2O + Phenol -> AMP + 2 H+ + Phosphate + Phenylphosphate  (cytosol)
   Genes: WP_006523062.1 and WP_006523063.1

21. Phenylphosphate carboxylase, EC 6.4.1.-
   CO2 + H2O + Phenylphosphate <-> 4-Hydroxybenzoate + H+ + Phosphate  (cytosol)
   Genes: WP_006523061.1

22. 4-hydroxybenzoate--coenzyme A ligase, EC 6.2.1.27
   4-Hydroxybenzoate + ATP + Coenzyme A -> AMP + Diphosphate + 4 hydroxybenoyl CoA  (cytosol)
   Genes: WP_006522721.1

23. Phenylitaconyl-CoA hydratase, EC 4.2.1.-
   H2O + E-Phenylitaconyl-CoA <-> (Hydroxymethylphenyl)succinyl-CoA  (cytosol)
   Genes: WP_006524674.1

24. 2-[hydroxy(phenyl)methyl]-succinyl-CoA dehydrogenase
   Nicotinamide adenine dinucleotide + (Hydroxymethylphenyl)succinyl-CoA <-> H+ + Nicotinamide adenine dinucleotide - reduced + O-Succinylbenzoyl-CoA  (cytosol)

Genes: WP_006522708.1, WP_041285459.1, WP_041285817.1, WP_006523841.1, WP_006523843.1, WP_083939959.1, WP_006522721.1, WP_006523468.1, WP_006524657.1, WP_006520826.1, WP_006520873.1, WP_015617908.1, WP_041285160.1, WP_006524659.1, WP_006524662.1, WP_006524663.1, WP_006524673.1, WP_006522594.1, WP_006522595.1, WP_006522593.1, WP_006523796.1, WP_006523061.1, WP_006523062.1, WP_006523063.1, WP_006524674.1, WP_006521417.1